Dimethylallyl diphosphate biosynthesis in Bifidobacterium animalis subsp. lactis AD011

Class: Isoprenoid biosynthesis. Proteins placed by automatic annotation (unreviewed entries).

Sub-pathway: dimethylallyl diphosphate from (2E)-4-hydroxy-3-methylbutenyl diphosphate
Step 1 of 1: 4-hydroxy-3-methylbut-2-enyl diphosphate reductase (EC 1.17.7.4). Genes: ispH (BLA_0742, B8DSQ6)
  isopentenyl diphosphate + 2 oxidized [2Fe-2S]-[ferredoxin] + H2O = (2E)-4-hydroxy-3-methylbut-2-enyl diphosphate + 2 reduced [2Fe-2S]-[ferredoxin] + 2 H(+) [RHEA:24488]
  dimethylallyl diphosphate + 2 oxidized [2Fe-2S]-[ferredoxin] + H2O = (2E)-4-hydroxy-3-methylbut-2-enyl diphosphate + 2 reduced [2Fe-2S]-[ferredoxin] + 2 H(+) [RHEA:24825]
